Solute transport > carrier-mediated transport > MFS superfamily > OCT family
Digitaria exilis, MapMan bin assignment (PLAZA 5.0)

Identifier: 24.2.2.3
Parent bin: Solute transport > carrier-mediated transport > MFS superfamily
Child terms with annotated genes: Solute transport > carrier-mediated transport > MFS superfamily > OCT family > nicotinate transporter (NiaP) (4); Solute transport > carrier-mediated transport > MFS superfamily > OCT family > organic cation transporter (OCT) (4)

Solute transport > carrier-mediated transport > MFS superfamily > OCT family > nicotinate transporter (NiaP) (4):
Dexi9B01G0021830, Dexi9B01G0023980, Dexi9A01G0022350, Dexi2B01G0024630

Solute transport > carrier-mediated transport > MFS superfamily > OCT family > organic cation transporter (OCT) (4):
Dexi7A01G0019920 Dexi7B01G0020650 Dexi9B01G0032270 Dexi9B01G0031410
